Vitamin B6 metabolism - Bartonella krasnovii OE 1-1
KEGG pathway barn00750
Organism: Bartonella krasnovii OE 1-1 (Prokaryotes > Bacteria > Alphaproteobacteria > Bartonella)
Genes are placed on KEGG's reference pathway by orthology. The organism may not use every step.
Class: Metabolism > Metabolism of cofactors and vitamins

Pyridoxal phosphate biosynthesis, erythrose-4P => pyridoxal-P (module M00124, partly present):
1) D-Erythrose 4-phosphate <=> 4-Phospho-D-erythronate. Reaction R01825. No gene is listed for this step.
2) 4-Phospho-D-erythronate <=> 2-Oxo-3-hydroxy-4-phosphobutanoate. Reaction R04210. No gene is listed for this step.
3) 2-Oxo-3-hydroxy-4-phosphobutanoate <=> O-Phospho-4-hydroxy-L-threonine. O-Phospho-4-hydroxy-L-threonine + 2-Oxoglutarate <=> 2-Oxo-3-hydroxy-4-phosphobutanoate + L-Glutamate (R05085, EC 2.6.1.52). Catalysed by phosphoserine aminotransferase: D1092_00890.
4) O-Phospho-4-hydroxy-L-threonine => 2-Amino-3-oxo-4-phosphonooxybutyrate. O-Phospho-4-hydroxy-L-threonine + NAD+ <=> 2-Amino-3-oxo-4-phosphonooxybutyrate + NADH + H+ (R05681, EC 1.1.1.262). Catalysed by 4-hydroxythreonine-4-phosphate dehydrogenase: pdxA (D1092_02160).
5) 2-Amino-3-oxo-4-phosphonooxybutyrate => 3-Amino-2-oxopropyl phosphate. 2-Amino-3-oxo-4-phosphonooxybutyrate <=> 3-Amino-2-oxopropyl phosphate + CO2 (R07406, EC 1.1.1.262). Catalysed by 4-hydroxythreonine-4-phosphate dehydrogenase: pdxA.
6) 3-Amino-2-oxopropyl phosphate => Pyridoxine phosphate. 3-Amino-2-oxopropyl phosphate + 1-Deoxy-D-xylulose 5-phosphate <=> Pyridoxine phosphate + Orthophosphate + 2 H2O (R05838, EC 2.6.99.2). Catalysed by pyridoxine 5-phosphate synthase: D1092_05460.
7) Pyridoxine phosphate => Pyridoxal phosphate. Pyridoxine phosphate + Oxygen <=> Hydrogen peroxide + Pyridoxal phosphate (R00278, EC 1.4.3.5). Catalysed by pyridoxamine 5'-phosphate oxidase: pdxH (D1092_01300).

Further reactions:
- O-Phospho-4-hydroxy-L-threonine => 4-Hydroxy-L-threonine. O-Phospho-4-hydroxy-L-threonine + H2O <=> 4-Hydroxy-L-threonine + Orthophosphate (R05086, EC 4.2.3.1). Catalysed by threonine synthase: D1092_01395.
- Pyridoxine <=> Pyridoxal. Pyridoxine + Oxygen <=> Pyridoxal + Hydrogen peroxide (R01711, EC 1.4.3.5). Catalysed by pyridoxamine 5'-phosphate oxidase: pdxH.
- Pyridoxamine phosphate => Pyridoxal phosphate. Pyridoxamine phosphate + H2O + Oxygen <=> Pyridoxal phosphate + Ammonia + Hydrogen peroxide (R00277, EC 1.4.3.5). Catalysed by pyridoxamine 5'-phosphate oxidase: pdxH.
- Pyridoxamine <=> Pyridoxal. Pyridoxamine + H2O + Oxygen <=> Pyridoxal + Ammonia + Hydrogen peroxide (R01710, EC 1.4.3.5). Catalysed by pyridoxamine 5'-phosphate oxidase: pdxH.
